A KEGG organism pathway
Organism: Maylandia zebra (zebra mbuna) (Eukaryotes > Animals > Fishes > other Teleostei)
Projected from a reference pathway through KEGG orthologs, so not all of it need apply to this organism.

## Reactions
* L-Tyrosine => L-Tyrosyl-tRNA(Tyr). ATP + L-Tyrosine + tRNA(Tyr) <=> AMP + Diphosphate + L-Tyrosyl-tRNA(Tyr) (R02918, EC 6.1.1.1). Catalysed by tyrosyl-tRNA synthetase: yars2 (101468331), yars1 (101470094).
* L-Alanine => L-Alanyl-tRNA. ATP + L-Alanine + tRNA(Ala) <=> AMP + Diphosphate + L-Alanyl-tRNA (R03038, EC 6.1.1.7). Catalysed by alanyl-tRNA synthetase: aars2 (101473611), aars1 (101479571).
* L-Arginine => L-Arginyl-tRNA(Arg). ATP + L-Arginine + tRNA(Arg) <=> AMP + Diphosphate + L-Arginyl-tRNA(Arg) (R03646, EC 6.1.1.19). Catalysed by arginyl-tRNA synthetase: rars2 (101472042), rars1 (101485191).
* L-Asparagine => L-Asparaginyl-tRNA(Asn). ATP + L-Asparagine + tRNA(Asn) <=> AMP + Diphosphate + L-Asparaginyl-tRNA(Asn) (R03648, EC 6.1.1.22). Catalysed by asparaginyl-tRNA synthetase: nars1 (101475081), nars2 (101487395).
* L-Asparaginyl-tRNA(Asn) => L-Aspartyl-tRNA(Asn). L-Asparaginyl-tRNA(Asn) + L-Glutamate + Orthophosphate + ADP <=> L-Aspartyl-tRNA(Asn) + L-Glutamine + ATP + H2O (R04212, EC 6.3.5.6). Catalysed by aspartyl-tRNA(Asn)/glutamyl-tRNA(Gln) amidotransferase subunit A: qrsl1 (101479385); aspartyl-tRNA(Asn)/glutamyl-tRNA(Gln) amidotransferase subunit B: gatb (101486870); aspartyl-tRNA(Asn)/glutamyl-tRNA(Gln) amidotransferase subunit C: gatc (101484106).
* L-Cysteine => L-Cysteinyl-tRNA(Cys). ATP + L-Cysteine + tRNA(Cys) <=> AMP + Diphosphate + L-Cysteinyl-tRNA(Cys) (R03650, EC 6.1.1.16). Catalysed by cysteinyl-tRNA synthetase: cars1 (101472322), cars2 (101474250).
* L-Glutamine => Glutaminyl-tRNA. ATP + L-Glutamine + tRNA(Gln) <=> AMP + Diphosphate + Glutaminyl-tRNA (R03652, EC 6.1.1.18). Catalysed by glutaminyl-tRNA synthetase: qars1 (101467448).
* Glutaminyl-tRNA => L-Glutamyl-tRNA(Gln). Glutaminyl-tRNA + L-Glutamate + Orthophosphate + ADP <=> L-Glutamyl-tRNA(Gln) + L-Glutamine + ATP + H2O (R03905, EC 6.3.5.7). Catalysed by aspartyl-tRNA(Asn)/glutamyl-tRNA(Gln) amidotransferase subunit A: qrsl1; aspartyl-tRNA(Asn)/glutamyl-tRNA(Gln) amidotransferase subunit B: gatb; aspartyl-tRNA(Asn)/glutamyl-tRNA(Gln) amidotransferase subunit C: gatc.
* Glycine => Glycyl-tRNA(Gly). ATP + Glycine + tRNA(Gly) <=> AMP + Diphosphate + Glycyl-tRNA(Gly) (R03654, EC 6.1.1.14). Catalysed by glycyl-tRNA synthetase: 101472906, 101473206.
* L-Histidine => L-Histidyl-tRNA(His). ATP + L-Histidine + tRNA(His) <=> AMP + Diphosphate + L-Histidyl-tRNA(His) (R03655, EC 6.1.1.21). Catalysed by histidyl-tRNA synthetase: hars (101486075).
* L-Isoleucine => L-Isoleucyl-tRNA(Ile). ATP + L-Isoleucine + tRNA(Ile) <=> AMP + Diphosphate + L-Isoleucyl-tRNA(Ile) (R03656, EC 6.1.1.5). Catalysed by isoleucyl-tRNA synthetase: iars1 (101482793), iars2 (101487949).
* L-Leucine => L-Leucyl-tRNA. ATP + L-Leucine + tRNA(Leu) <=> AMP + Diphosphate + L-Leucyl-tRNA (R03657, EC 6.1.1.4). Catalysed by leucyl-tRNA synthetase: lars1b (101478855), lars2 (101487309).
* L-Lysine => L-Lysyl-tRNA. ATP + L-Lysine + tRNA(Lys) <=> AMP + Diphosphate + L-Lysyl-tRNA (R03658, EC 6.1.1.6). Catalysed by lysyl-tRNA synthetase, class II: kars1 (101479955).
* L-Methionine => L-Methionyl-tRNA. ATP + L-Methionine + tRNA(Met) <=> AMP + Diphosphate + L-Methionyl-tRNA (R03659, EC 6.1.1.10). Catalysed by methionyl-tRNA synthetase: mars2 (101469346), mars1 (101473500).
* L-Methionyl-tRNA + 10-Formyltetrahydrofolate <=> Tetrahydrofolate + N-Formylmethionyl-tRNA (R03940, EC 2.1.2.9). Catalysed by methionyl-tRNA formyltransferase: mtfmt (101479718).
* L-Phenylalanine => L-Phenylalanyl-tRNA(Phe). ATP + L-Phenylalanine + tRNA(Phe) <=> AMP + Diphosphate + L-Phenylalanyl-tRNA(Phe) (R03660, EC 6.1.1.20). Catalysed by phenylalanyl-tRNA synthetase alpha chain: farsa (101472373), fars2 (101480186); phenylalanyl-tRNA synthetase beta chain: farsb (101471707).
* L-Proline => L-Prolyl-tRNA(Pro). ATP + L-Proline + tRNA(Pro) <=> AMP + Diphosphate + L-Prolyl-tRNA(Pro) (R03661, EC 6.1.1.15). Catalysed by prolyl-tRNA synthetase: pars2 (101477380); bifunctional glutamyl/prolyl-tRNA synthetase: eprs1 (101475483).
* L-Serine => L-Seryl-tRNA(Ser). ATP + L-Serine + tRNA(Ser) <=> AMP + Diphosphate + L-Seryl-tRNA(Ser) (R03662, EC 6.1.1.11). Catalysed by seryl-tRNA synthetase: sars1 (101463977), sars2 (101484442).
* L-Threonine => L-Threonyl-tRNA(Thr). ATP + L-Threonine + tRNA(Thr) <=> AMP + Diphosphate + L-Threonyl-tRNA(Thr) (R03663, EC 6.1.1.3). Catalysed by threonyl-tRNA synthetase: tars2 (101466193), tars1 (101475425), tars3 (101487588).
* L-Tryptophan => L-Tryptophanyl-tRNA(Trp). ATP + L-Tryptophan + tRNA(Trp) <=> AMP + Diphosphate + L-Tryptophanyl-tRNA(Trp) (R03664, EC 6.1.1.2). Catalysed by tryptophanyl-tRNA synthetase: wars2 (101480477), wars1 (101481100).
* L-Valine => L-Valyl-tRNA(Val). ATP + L-Valine + tRNA(Val) <=> AMP + Diphosphate + L-Valyl-tRNA(Val) (R03665, EC 6.1.1.9). Catalysed by valyl-tRNA synthetase: vars2 (101465744), vars1 (101472044).
* L-Aspartate => L-Aspartyl-tRNA(Asp). tRNA(Asp) + L-Aspartate + ATP <=> L-Aspartyl-tRNA(Asp) + Diphosphate + AMP (R05577, EC 6.1.1.12). Catalysed by aspartyl-tRNA synthetase: dars2 (101482570), 112436477; aspartyl-tRNA synthetase: dars1 (101477683).
* L-Glutamate => L-Glutamyl-tRNA(Glu). tRNA(Glu) + L-Glutamate + ATP <=> L-Glutamyl-tRNA(Glu) + Diphosphate + AMP (R05578, EC 6.1.1.17). Catalysed by glutamyl-tRNA synthetase: ears2 (101475215); bifunctional glutamyl/prolyl-tRNA synthetase: eprs1.
* L-Serine => L-Seryl-tRNA(Sec). ATP + L-Serine + tRNA(Sec) <=> AMP + Diphosphate + L-Seryl-tRNA(Sec) (R08218, EC 6.1.1.11). Catalysed by seryl-tRNA synthetase: sars1, sars2.
* L-Seryl-tRNA(Sec) => O-Phosphoseryl-tRNA(Sec). L-Seryl-tRNA(Sec) + ATP <=> O-Phosphoseryl-tRNA(Sec) + ADP (R08223, EC 2.7.1.164). Catalysed by O-phosphoseryl-tRNA(Sec) kinase: pstk (101472959).
* O-Phosphoseryl-tRNA(Sec) => L-Selenocysteinyl-tRNA(Sec). O-Phosphoseryl-tRNA(Sec) + Selenophosphoric acid + H2O <=> L-Selenocysteinyl-tRNA(Sec) + 2 Orthophosphate (R08224, EC 2.9.1.2). Catalysed by O-phospho-L-seryl-tRNASec:L-selenocysteinyl-tRNA synthase: sepsecs (101474696).

## Other genes on the map
* APK84_gt08 (26037638): tRNA Ala [K14218]
* APK84_gt16 (26037624): tRNA Arg [K14219]
* APK84_gt09 (26037639): tRNA Asn [K14220]
* APK84_gt13 (26037643): tRNA Asp [K14221]
* APK84_gt10 (26037640): tRNA Cys [K14222]
* trnaq-cug (111500501): tRNA Gln [K14223]
* trnaq-uug (111500526): tRNA Gln [K14223]
* trnaq-cug (111500652): tRNA Gln [K14223]
* trnaq-cug (111500687): tRNA Gln [K14223]
* trnaq-uug (111500722): tRNA Gln [K14223]
* trnaq-uug (111500794): tRNA Gln [K14223]
* trnaq-uug (111500795): tRNA Gln [K14223]
* trnaq-uug (111500957): tRNA Gln [K14223]
* trnaq-uug (111501002): tRNA Gln [K14223]
* trnaq-cug (111501012): tRNA Gln [K14223]
* trnaq-cug (111501075): tRNA Gln [K14223]
* trnaq-cug (111501082): tRNA Gln [K14223]
* trnaq-cug (111501274): tRNA Gln [K14223]
* trnaq-cug (111501329): tRNA Gln [K14223]
* trnaq-cug (111501333): tRNA Gln [K14223]
* trnaq-uug (111501414): tRNA Gln [K14223]
* trnaq-cug (111501422): tRNA Gln [K14223]
* trnaq-cug (111501653): tRNA Gln [K14223]
* trnaq-uug (111501654): tRNA Gln [K14223]
* trnaq-cug (111501659): tRNA Gln [K14223]
* trnaq-uug (111501661): tRNA Gln [K14223]
* trnaq-uug (111501715): tRNA Gln [K14223]
* trnaq-cug (111501733): tRNA Gln [K14223]
* trnaq-uug (112432062): tRNA Gln [K14223]
* trnaq-uug (112432920): tRNA Gln [K14223]
* trnaq-uug (112433439): tRNA Gln [K14223]
* trnaq-uug (112433571): tRNA Gln [K14223]
* trnaq-uug (112433576): tRNA Gln [K14223]
* trnaq-uug (112433577): tRNA Gln [K14223]
* trnaq-uug (112433578): tRNA Gln [K14223]
* trnaq-uug (112434071): tRNA Gln [K14223]
* trnaq-uug (112435615): tRNA Gln [K14223]
* trnaq-cug (112435616): tRNA Gln [K14223]
* trnaq-cug (112435617): tRNA Gln [K14223]
* trnaq-cug (112435618): tRNA Gln [K14223]
* trnaq-uug (112435992): tRNA Gln [K14223]
* trnaq-uug (112435993): tRNA Gln [K14223]
* trnaq-cug (112436078): tRNA Gln [K14223]
* trnaq-cug (112436080): tRNA Gln [K14223]
* trnaq-cug (112436082): tRNA Gln [K14223]
* trnaq-cug (143412865): tRNA Gln [K14223]
* trnaq-cug (143420146): tRNA Gln [K14223]
* trnaq-cug (143420147): tRNA Gln [K14223]
* trnaq-cug (143420148): tRNA Gln [K14223]
* trnaq-cug (143420149): tRNA Gln [K14223]
* trnaq-cug (143420150): tRNA Gln [K14223]
* trnaq-cug (143420151): tRNA Gln [K14223]
* trnaq-cug (143420152): tRNA Gln [K14223]
* trnaq-cug (143420153): tRNA Gln [K14223]
* trnaq-cug (143420154): tRNA Gln [K14223]
* trnaq-cug (143420155): tRNA Gln [K14223]
* trnaq-cug (143420156): tRNA Gln [K14223]
* trnaq-cug (143420157): tRNA Gln [K14223]
* trnaq-cug (143420158): tRNA Gln [K14223]
* trnaq-cug (143420159): tRNA Gln [K14223]
* trnaq-cug (143420160): tRNA Gln [K14223]
* trnaq-cug (143420161): tRNA Gln [K14223]
* trnaq-cug (143420162): tRNA Gln [K14223]
* trnaq-cug (143420163): tRNA Gln [K14223]
* trnaq-cug (143420164): tRNA Gln [K14223]
* trnaq-cug (143420165): tRNA Gln [K14223]
* trnaq-cug (143420166): tRNA Gln [K14223]
* trnaq-cug (143420167): tRNA Gln [K14223]
* trnaq-cug (143420168): tRNA Gln [K14223]
* trnaq-cug (143420169): tRNA Gln [K14223]
* trnaq-cug (143420170): tRNA Gln [K14223]
* trnaq-cug (143420171): tRNA Gln [K14223]
* trnaq-cug (143420172): tRNA Gln [K14223]
* trnaq-cug (143420173): tRNA Gln [K14223]
* trnaq-cug (143420174): tRNA Gln [K14223]
* trnaq-cug (143420175): tRNA Gln [K14223]
* trnaq-cug (143420176): tRNA Gln [K14223]
* trnaq-cug (143420177): tRNA Gln [K14223]
* trnaq-cug (143420178): tRNA Gln [K14223]
* trnaq-cug (143420179): tRNA Gln [K14223]
* trnaq-cug (143420180): tRNA Gln [K14223]
* trnaq-cug (143420181): tRNA Gln [K14223]
* trnaq-cug (143420182): tRNA Gln [K14223]
* trnaq-cug (143420184): tRNA Gln [K14223]
* trnaq-cug (143420185): tRNA Gln [K14223]
* trnaq-cug (143420186): tRNA Gln [K14223]
* trnaq-cug (143420187): tRNA Gln [K14223]
* trnaq-cug (143420188): tRNA Gln [K14223]
* trnaq-cug (143420189): tRNA Gln [K14223]
* trnaq-cug (143420190): tRNA Gln [K14223]
* trnaq-cug (143420191): tRNA Gln [K14223]
* trnaq-cug (143420192): tRNA Gln [K14223]
* trnaq-cug (143420193): tRNA Gln [K14223]
* trnaq-cug (143420194): tRNA Gln [K14223]
* trnaq-cug (143420195): tRNA Gln [K14223]
* trnaq-cug (143420196): tRNA Gln [K14223]
* trnaq-cug (143420197): tRNA Gln [K14223]
* trnaq-cug (143420198): tRNA Gln [K14223]
* trnaq-uug (143421248): tRNA Gln [K14223]
* trnaq-uug (143421249): tRNA Gln [K14223]
* trnaq-uug (143421250): tRNA Gln [K14223]
* trnaq-uug (143421251): tRNA Gln [K14223]
* trnaq-uug (143421252): tRNA Gln [K14223]
* trnaq-uug (143421253): tRNA Gln [K14223]
* trnaq-uug (143421255): tRNA Gln [K14223]
* trnaq-uug (143421256): tRNA Gln [K14223]
* trnaq-uug (143421257): tRNA Gln [K14223]
* trnaq-uug (143421258): tRNA Gln [K14223]
* trnaq-uug (143421259): tRNA Gln [K14223]
* trnaq-uug (143421260): tRNA Gln [K14223]
* trnaq-uug (143421261): tRNA Gln [K14223]
* trnaq-uug (143421262): tRNA Gln [K14223]
* trnaq-uug (143421264): tRNA Gln [K14223]
* trnaq-uug (143421265): tRNA Gln [K14223]
* trnaq-uug (143421266): tRNA Gln [K14223]
* trnaq-uug (143421267): tRNA Gln [K14223]
* trnaq-uug (143421268): tRNA Gln [K14223]
* trnaq-uug (143421269): tRNA Gln [K14223]
* trnaq-uug (143421270): tRNA Gln [K14223]
* trnaq-uug (143421271): tRNA Gln [K14223]
* trnaq-uug (143421272): tRNA Gln [K14223]
* trnaq-uug (143421274): tRNA Gln [K14223]
* trnaq-uug (143421275): tRNA Gln [K14223]
* trnaq-uug (143421276): tRNA Gln [K14223]
* trnaq-uug (143421277): tRNA Gln [K14223]
* APK84_gt05 (26037635): tRNA Gln [K14223]
* APK84_gt20 (26037629): tRNA Glu [K14224]
* APK84_gt15 (26037623): tRNA Gly [K14225]
* trnah-gug (111500500): tRNA His [K14226]
* trnah-gug (111500502): tRNA His [K14226]
* trnah-gug (111500622): tRNA His [K14226]
* trnah-gug (111500667): tRNA His [K14226]
* trnah-gug (111500685): tRNA His [K14226]
* trnah-gug (111501504): tRNA His [K14226]
* trnah-gug (111501505): tRNA His [K14226]
* trnah-gug (111501630): tRNA His [K14226]
* trnah-gug (111501631): tRNA His [K14226]
* trnah-gug (111501635): tRNA His [K14226]
* trnah-gug (112430298): tRNA His [K14226]
* trnah-gug (112430300): tRNA His [K14226]
* trnah-gug (112430301): tRNA His [K14226]
* trnah-gug (112430302): tRNA His [K14226]
* trnah-gug (112430304): tRNA His [K14226]
* trnah-gug (112430305): tRNA His [K14226]
* trnah-gug (112430306): tRNA His [K14226]
* trnah-gug (112430307): tRNA His [K14226]
* trnah-gug (112430308): tRNA His [K14226]
* trnah-gug (112430309): tRNA His [K14226]
* trnah-gug (112430310): tRNA His [K14226]
* trnah-gug (112430313): tRNA His [K14226]
* trnah-gug (112430318): tRNA His [K14226]
* trnah-gug (112430319): tRNA His [K14226]
* trnah-gug (112430320): tRNA His [K14226]
* trnah-gug (112430323): tRNA His [K14226]
* trnah-gug (112430324): tRNA His [K14226]
* trnah-gug (112430325): tRNA His [K14226]
* trnah-gug (112430326): tRNA His [K14226]
* trnah-gug (112430329): tRNA His [K14226]
* trnah-gug (112430330): tRNA His [K14226]
* trnah-gug (112430331): tRNA His [K14226]
* trnah-gug (112430333): tRNA His [K14226]
* trnah-gug (112430334): tRNA His [K14226]
* trnah-gug (112433823): tRNA His [K14226]
* trnah-gug (143414819): tRNA His [K14226]
* trnah-gug (143414820): tRNA His [K14226]
* trnah-gug (143414821): tRNA His [K14226]
* trnah-gug (143414822): tRNA His [K14226]
* trnah-gug (143414823): tRNA His [K14226]
* trnah-gug (143414824): tRNA His [K14226]
* trnah-gug (143414825): tRNA His [K14226]
* trnah-gug (143414827): tRNA His [K14226]
* trnah-gug (143414828): tRNA His [K14226]
* trnah-gug (143414829): tRNA His [K14226]
* trnah-gug (143414830): tRNA His [K14226]
* trnah-gug (143414831): tRNA His [K14226]
* trnah-gug (143414832): tRNA His [K14226]
* trnah-gug (143414833): tRNA His [K14226]
* trnah-gug (143414834): tRNA His [K14226]
* trnah-gug (143414835): tRNA His [K14226]
* trnah-gug (143414836): tRNA His [K14226]
* trnah-gug (143414838): tRNA His [K14226]
* trnah-gug (143414839): tRNA His [K14226]
* trnah-gug (143414840): tRNA His [K14226]
* trnah-gug (143414841): tRNA His [K14226]
* trnah-gug (143414842): tRNA His [K14226]
* trnah-gug (143414843): tRNA His [K14226]
* trnah-gug (143414844): tRNA His [K14226]
* trnah-gug (143414845): tRNA His [K14226]
* trnah-gug (143414846): tRNA His [K14226]
* trnah-gug (143414848): tRNA His [K14226]
* trnah-gug (143414849): tRNA His [K14226]
* APK84_gt17 (26037628): tRNA His [K14226]
* APK84_gt04 (26037617): tRNA Ile [K14227]
* APK84_gt03 (26037633): tRNA Leu [K14228]
* APK84_gt19 (26037649): tRNA Leu [K14228]
* APK84_gt14 (26037620): tRNA Lys [K14229]
* APK84_gt06 (26037636): tRNA Met [K14230]
* APK84_gt01 (26037653): tRNA Phe [K14231]
* APK84_gt22 (26037652): tRNA Pro [K14232]
* APK84_gt12 (26037619): tRNA Ser [K14233]
* APK84_gt18 (26037648): tRNA Ser [K14233]
* APK84_gt21 (26037627): tRNA Thr [K14234]
* trnaw-cca (111500483): tRNA Trp [K14235]
* trnaw-cca (111500891): tRNA Trp [K14235]
* trnaw-cca (111501035): tRNA Trp [K14235]
* trnaw-cca (111501037): tRNA Trp [K14235]
* trnaw-cca (111501343): tRNA Trp [K14235]
* trnaw-cca (111501410): tRNA Trp [K14235]
* trnaw-cca (111501411): tRNA Trp [K14235]
* trnaw-cca (111501413): tRNA Trp [K14235]
* trnaw-cca (111501581): tRNA Trp [K14235]
* trnaw-cca (111501591): tRNA Trp [K14235]
* trnaw-cca (112430486): tRNA Trp [K14235]
* trnaw-cca (112430492): tRNA Trp [K14235]
* trnaw-cca (112433178): tRNA Trp [K14235]
* trnaw-cca (112433181): tRNA Trp [K14235]
* trnaw-cca (112433182): tRNA Trp [K14235]
* trnaw-cca (112434127): tRNA Trp [K14235]
* trnaw-cca (112434133): tRNA Trp [K14235]
* trnaw-cca (112434181): tRNA Trp [K14235]
* trnaw-cca (112434184): tRNA Trp [K14235]
* trnaw-cca (112434189): tRNA Trp [K14235]
* trnaw-cca (112434190): tRNA Trp [K14235]
* trnaw-cca (112434195): tRNA Trp [K14235]
* trnaw-cca (143413996): tRNA Trp [K14235]
* trnaw-cca (143415455): tRNA Trp [K14235]
* trnaw-cca (143415456): tRNA Trp [K14235]
* trnaw-cca (143415457): tRNA Trp [K14235]
* trnaw-cca (143415458): tRNA Trp [K14235]
* trnaw-cca (143415459): tRNA Trp [K14235]
* APK84_gt07 (26037618): tRNA Trp [K14235]
* trnay-gua (112435486): tRNA-Tyr [K14236]
* trnay-gua (112435488): tRNA-Tyr [K14236]
* trnay-gua (112435489): tRNA-Tyr [K14236]
* APK84_gt11 (26037641): tRNA Tyr [K14236]
* APK84_gt02 (26037631): tRNA Val [K14237]
* trnastop-uca (143412538): tRNA Sec [K14238]

Name of this pathway: Aminoacyl-tRNA biosynthesis - Maylandia zebra (zebra mbuna)
KEGG pathway mze00970
Class: Genetic Information Processing > Translation
